# Solute transport > carrier-mediated transport > BART superfamily > AEC family > auxin transporter (PILS)

Organism: Medicago truncatula
Source: MapMan bin assignment (PLAZA 5.0)

Genes assigned to this bin (14):
- Medtr1g108390
- Medtr5g024520
- Medtr5g024560
- Medtr5g024580
- Medtr5g024640
- Medtr5g024660
- Medtr5g024960
- Medtr5g024970
- Medtr5g054950
- Medtr7g074190
- Medtr8g006775
- Medtr8g006780
- Medtr8g072560
- Medtr8g073160

Identifier: 24.2.5.2.2
Parent bin: Solute transport > carrier-mediated transport > BART superfamily > AEC family
